Organism: Gossypium hirsutum
Source: MapMan bin assignment (PLAZA 5.0)

Genes assigned to this bin (46):
Gohir.D09G201600, Gohir.A01G099300, Gohir.D02G110500, Gohir.A11G140600, Gohir.A08G059200, Gohir.A08G174100, Gohir.D05G214400, Gohir.D01G200500, Gohir.A01G094000, Gohir.D06G172100, Gohir.D01G083900, Gohir.A10G130600, Gohir.A06G166600, Gohir.A01G102700, Gohir.D11G147200, Gohir.D11G224900, Gohir.A11G199300, Gohir.A09G161700, Gohir.D08G192800, Gohir.A12G076700, Gohir.D02G018350, Gohir.A09G044100, Gohir.D07G096100, Gohir.D11G147100, Gohir.A05G211100,
Gohir.A07G061000, Gohir.D04G141000, Gohir.D07G204300, Gohir.D12G075000, Gohir.D02G199900, Gohir.D01G078500, Gohir.A03G176100, Gohir.A04G101800, Gohir.A07G091400, Gohir.D09G157300, Gohir.A02G092400, Gohir.A09G208100, Gohir.A11G140700, Gohir.A01G211700, Gohir.D05G147100, Gohir.D07G065700, Gohir.D10G135800, Gohir.D01G088000, Gohir.A05G144700, Gohir.D09G045400, Gohir.A07G197900

MapMan bin: Protein modification > protein folding > protein folding catalyst (FKBP)
Identifier: 18.13.2
Parent bin: Protein modification > protein folding
